AGORA2 Erysipelatoclostridium ramosum ERR2221239: Ubiquinone and other terpenoid-quinone biosynthesis
Organism: Erysipelatoclostridium ramosum ERR2221239
18 reactions.

- chorismate → 4-hydroxybenzoate + Pyruvate in the cytosol. Chorismate pyruvate lyase (EC 4.1.3.40), no gene assigned.
- 4-hydroxybenzoate + all-trans-Octaprenyl diphosphate → 3-Octaprenyl-4-hydroxybenzoate + Diphosphate in the cytosol. Hydroxybenzoate octaprenyltransferase (EC 2.5.1.39), no gene assigned.
- 3-Octaprenyl-4-hydroxybenzoate + proton → 2-Octaprenylphenol + Carbon dioxide in the cytosol. Octaprenyl-hydroxybenzoate decarboxylase (EC 4.1.1.-), no gene assigned.
- 2-Octaprenylphenol + 2 ATP + 3 Water + Nicotinamide adenine dinucleotide → 2-Octaprenyl-6-hydroxyphenol + 2 ADP + 3 proton + Nicotinamide adenine dinucleotide - reduced + 2 hydrogenphosphate in the cytosol. 2-Octaprenylphenol hydroxylase (anaerobic), no gene assigned.
- 2-Octaprenyl-6-hydroxyphenol + S-Adenosyl-L-methionine → 2-Octaprenyl-6-methoxyphenol + S-Adenosyl-L-homocysteine + proton in the cytosol. 2-octaprenyl-6-hydroxyphenol methylase (EC 2.1.1.222, 2.1.1.64), no gene assigned.
- 2-Octaprenyl-6-methoxyphenol + 2 ATP + 3 Water + Nicotinamide adenine dinucleotide → 2-Octaprenyl-6-methoxy-1,4-benzoquinol + 2 ADP + 3 proton + Nicotinamide adenine dinucleotide - reduced + 2 hydrogenphosphate in the cytosol. 2-octaprenyl-6-methoxyphenol hydroxylase (anaerobic) (EC 1.14.13.-), no gene assigned.
- 2-Octaprenyl-6-methoxy-1,4-benzoquinol + S-Adenosyl-L-methionine → 2-Octaprenyl-3-methyl-6-methoxy- 1,4-benzoquinol + S-Adenosyl-L-homocysteine + proton in the cytosol. 2-Octaprenyl-6-methoxy-benzoquinol methylase (EC 2.1.1.201), no gene assigned.
- 2-Octaprenyl-3-methyl-6-methoxy- 1,4-benzoquinol + 2 ATP + 3 Water + Nicotinamide adenine dinucleotide → 2-Octaprenyl-3-methyl-5-hydroxy-6-methoxy-1,4-benzoquinol + 2 ADP + 3 proton + Nicotinamide adenine dinucleotide - reduced + 2 hydrogenphosphate in the cytosol. 2-Octaprenyl-3-methyl-6-methoxy-1,4-benzoquinol hydroxylase (anaerobic) (EC 1.14.13.-), no gene assigned.
- 2-Octaprenyl-3-methyl-5-hydroxy-6-methoxy-1,4-benzoquinol + S-Adenosyl-L-methionine → S-Adenosyl-L-homocysteine + proton + Ubiquinol-8 in the cytosol. 3-Dimethylubiquinonol 3-methyltransferase (EC 2.1.1.64), no gene assigned.
- S-Adenosyl-L-homocysteine + proton + Menaquinone 7 → 2-Demethylmenaquinone 7 + S-Adenosyl-L-methionine in the cytosol. S-adenosylmethione:2-demthylmenaquinone methyltransferase (menaquinone 7), reversed (EC 2.1.1.163), no gene assigned.
- 2-Demethylmenaquinone 7 + Carbon dioxide + Nicotinamide adenine dinucleotide - reduced + Diphosphate → 1,4-Dihydroxy-2-naphthoate + all-trans-Heptaprenyl diphosphate + Nicotinamide adenine dinucleotide in the cytosol. 1,4-dihydroxy-2-naphthoate polyprenyltransferase (EC 2.5.1.74), no gene assigned.
- 1,4-Dihydroxy-2-naphthoate + proton + all-trans-Octaprenyl diphosphate → 2-Demethylmenaquinol 8 + Carbon dioxide + Diphosphate in the cytosol. 1,4-dihydroxy-2-naphthoate octaprenyltransferase (EC 2.5.1.74), no gene assigned.
- 2-Demethylmenaquinol 8 + S-Adenosyl-L-methionine → S-Adenosyl-L-homocysteine + proton + Menaquinol 8 in the cytosol. S-adenosylmethione:2-demthylmenaquinole methyltransferase (menaquinone 8) (EC 2.1.1.163), no gene assigned.
- 2-Oxoglutarate + proton + Isochorismate ⇌ 2-Succinyl-6-hydroxy-2,4-cyclohexadiene-1-carboxylate + Carbon dioxide + Pyruvate in the cytosol. 2 succinyl 6 hydroxy 2 4 cyclohexadiene 1 carboxylate synthase (EC 4.2.99.20, 2.2.1.9), no gene assigned.
- 2-Succinyl-6-hydroxy-2,4-cyclohexadiene-1-carboxylate → Water + o-Succinylbenzoate in the cytosol. O-succinylbenzoate-CoA synthase (EC 4.2.1.-), no gene assigned.
- ATP + Coenzyme A + o-Succinylbenzoate → AMP + Diphosphate + O-Succinylbenzoyl-CoA in the cytosol. o-succinylbenzoate-CoA ligase (EC 6.2.1.26), no gene assigned.
- O-Succinylbenzoyl-CoA → Coenzyme A + 1,4-Dihydroxy-2-naphthoate in the cytosol. naphthoate synthase (EC 4.1.3.36), no gene assigned.
- chorismate ⇌ Isochorismate in the cytosol. isochorismate synthase (EC 5.4.99.6), no gene assigned.